A KEGG organism pathway
Organism: Rhizobium grahamii (Prokaryotes > Bacteria > Alphaproteobacteria > Rhizobium)
Derived from the reference map by orthology, which does not show that the pathway is active here.

Reactions
5-Oxopentanoate <=> Glutarate. 5-Oxopentanoate + NAD+ + H2O <=> Glutarate + NADH + H+ (R02401, EC 1.2.1.20). Catalysed by succinate-semialdehyde dehydrogenase / glutarate-semialdehyde dehydrogenase: FZ934_17010, FZ934_24960, FZ934_26990.
Glutarate => Glutaryl-CoA. Glutarate + Succinyl-CoA <=> Glutaryl-CoA + Succinate (R13035, EC 2.8.3.-). Catalysed by glutaryl-CoA transferase: FZ934_09755.
Glutaryl-CoA => Crotonoyl-CoA. Glutaryl-CoA + Electron-transferring flavoprotein <=> Crotonoyl-CoA + Reduced electron-transferring flavoprotein + CO2 (R02488, EC 1.3.8.6). Catalysed by glutaryl-CoA dehydrogenase: FZ934_25360.
Crotonoyl-CoA => (S)-3-Hydroxybutanoyl-CoA. (S)-3-Hydroxybutanoyl-CoA <=> Crotonoyl-CoA + H2O (R03026, EC 4.2.1.17). Catalysed by enoyl-CoA hydratase: FZ934_18280; 3-hydroxyacyl-CoA dehydrogenase / enoyl-CoA hydratase / 3-hydroxybutyryl-CoA epimerase: FZ934_00200.
(S)-3-Hydroxybutanoyl-CoA <=> Acetoacetyl-CoA. (S)-3-Hydroxybutanoyl-CoA + NAD+ <=> Acetoacetyl-CoA + NADH + H+ (R01975, EC 1.1.1.35). Catalysed by 3-hydroxyacyl-CoA dehydrogenase / enoyl-CoA hydratase / 3-hydroxybutyryl-CoA epimerase: FZ934_00200.
Acetoacetyl-CoA => Acetyl-CoA. 2 Acetyl-CoA <=> CoA + Acetoacetyl-CoA (R00238, EC 2.3.1.9). Catalysed by acetyl-CoA C-acetyltransferase: FZ934_00190, FZ934_15805, FZ934_27385.
D-Lysine <=> 6-Amino-2-oxohexanoate (R13034). Catalysed by D-lysine oxidase: FZ934_00090, FZ934_00935.
L-Pipecolate => (S)-2,3,4,5-Tetrahydropyridine-2-carboxylate. (S)-2,3,4,5-Tetrahydropyridine-2-carboxylate <=> L-Pipecolate (R08414). Catalysed by L-pipecolate oxidase: FZ934_15665.
L-2-Aminoadipate 6-semialdehyde <=> L-2-Aminoadipate (R13037). Catalysed by L-aminoadipate-semialdehyde dehydrogenase: FZ934_15660, FZ934_24260.
2-Oxoadipate => (R)-2-Hydroxyglutarate. 2-Oxoadipate + Oxygen <=> (R)-2-Hydroxyglutarate + CO2 (R13011, EC 1.13.11.93). Catalysed by 2-oxoadipate dioxygenase/decarboxylase: FZ934_15670, FZ934_24265.
(R)-2-Hydroxyglutarate <=> 2-Oxoglutarate (R13036, EC 1.1.-.-). Catalysed by (R)-2-hydroxyglutarate dehydrogenase: FZ934_24250.
[Dihydrolipoyllysine-residue succinyltransferase] S-glutaryldihydrolipoyllysine => Glutaryl-CoA. Glutaryl-CoA + Enzyme N6-(dihydrolipoyl)lysine <=> CoA + [Dihydrolipoyllysine-residue succinyltransferase] S-glutaryldihydrolipoyllysine (R02571, EC 2.3.1.61). Catalysed by 2-oxoglutarate dehydrogenase E2 component (dihydrolipoamide succinyltransferase): odhB (FZ934_15105).
Enzyme N6-(dihydrolipoyl)lysine => Enzyme N6-(lipoyl)lysine. Enzyme N6-(dihydrolipoyl)lysine + NAD+ <=> Enzyme N6-(lipoyl)lysine + NADH + H+ (R07618, EC 1.8.1.4). Catalysed by dihydrolipoyl dehydrogenase: lpdA (FZ934_06100), FZ934_15085, lpdA (FZ934_27360).
5-Aminopentanal => 5-Aminopentanoate. 5-Aminopentanal + NAD+ + H2O <=> 5-Aminopentanoate + NADH + H+ (R12215, EC 1.2.1.19). Catalysed by aminobutyraldehyde dehydrogenase: FZ934_14120.
L-Lysine <=> (3S)-3,6-Diaminohexanoate (R00461, EC 5.4.3.2). Catalysed by lysine 2,3-aminomutase: FZ934_15720.
D-Lysine <=> 6-Amino-2-oxohexanoate. D-Lysine + 2-Oxo acid <=> 6-Amino-2-oxohexanoate + D-Amino acid (R02851, EC 2.6.1.21). Catalysed by D-alanine transaminase: FZ934_06165.
4-Trimethylammoniobutanal => 4-Trimethylammoniobutanoate. 4-Trimethylammoniobutanal + NAD+ + H2O <=> 4-Trimethylammoniobutanoate + NADH + H+ (R03283, EC 1.2.1.3). Catalysed by aldehyde dehydrogenase (NAD+): FZ934_20125, FZ934_21250, FZ934_25625.

The pathway described above: Lysine degradation - Rhizobium grahamii
KEGG pathway rgr00310
Class: Metabolism > Amino acid metabolism
